Proteoglycans in cancer - Dipodomys ordii (Ord's kangaroo rat)
KEGG pathway dord05205
Organism: Dipodomys ordii (Ord's kangaroo rat) (Eukaryotes > Animals > Mammals > Rodents)
Projected from a reference pathway through KEGG orthologs, so not all of it need apply to this organism.
Class: Human Diseases > Cancer: overview

## Interactions and regulation (reference wiring, genes placed by orthology)
* Hpse/Hpse2 changes state to Sdc1.
* Sdc1 indirectly activates Mapk3/Mapk1 by phosphorylation.
* Mapk3/Mapk1 indirectly induces expression of Mmp9, Plau and Plaur.
* Mmp9 inhibits Sdc1.
* Erbb2 activates Grb2.
* Erbb2 binds Cd44.
* Cd44 activates Vav1/Vav2/Vav3.
* Cd44 binds Hyaluronic acid.
* Vav1/Vav2/Vav3 activates Rac1.
* Grb2 indirectly activates Hras group (Hras, Kras, Nras, Rras, Rras2, Mras).
* Hras group activates Braf/Raf1/Araf.
* Braf/Raf1/Araf activates Map2k1/Map2k2 by phosphorylation.
* Map2k1/Map2k2 activates Mapk3/Mapk1 by phosphorylation.
* Src activates Hcls1/Cttn by phosphorylation.
* Col1a2/Col1a1 activates Itga2/Itgb1.
* Vtn activates Itgav/Itgb3.
* Vtn binds Heparan sulfate.
* Heparan sulfate binds Itga2/Itgb1.
* Sdc1 activates Itgav/Itgb3.
* Cd44 binds Cdc42 and Iqgap1.
* Iqgap1 activates Mapk3/Mapk1.
* Mapk3/Mapk1 phosphorylates Elk1 and Esr1.
* Esr1 induces expression of Ccnd1.
* Elk1 induces expression of Ccnd1.
* Cdc42 activates Pak1.
* Pak1 binds Flna and Tiam1.
* Tiam1 activates Rac1.
* Rac1 acts indirectly on Pak1.
* The complex of Cdc42 + Iqgap1 binds Actb/Actg1.
* Fn1 binds Heparan sulfate.
* Fn1 activates Itgav/105987905 [ITGB5].
* Binding domain for HGF in heparin/heparan sulfate binds Hgf.
* Hgf activates Met.
* Met activates Gab1 and Grb2.
* Braf/Raf1/Araf indirectly activates Mapk3/Mapk1 by phosphorylation.
* Gab1 activates Pik3cd group (Pik3cd, Pik3cb, Pik3ca, Pik3r1, Pik3r3, 106000559 [PIK3CA_B_D]).
* Pik3cd group indirectly activates Akt1/Akt3/Akt2 by phosphorylation.
* Cd44 activates Tiam1, Arhgef1 and Arhgef12.
* Arhgef12 activates Rhoa.
* Rhoa activates Plce1.
* Plce1 acts indirectly on Itpr1/Itpr2/Itpr3.
* Itpr1/Itpr2/Itpr3 indirectly activates Camk2d group (Camk2d, Camk2a, Camk2g, Camk2b).
* Camk2d group phosphorylates Flna.
* Arhgef1 binds Rhoa.
* Rhoa binds Rock1/Rock2.
* Rock1/Rock2 acts indirectly on Ank1/Ank2/Ank3.
* Rock1/Rock2 activates Gab1, Slc9a1 and Ppp1cb group (Ppp1cb, Ppp1ca, Ppp1cc, Ppp1r12a, Ppp1r12b, Ppp1r12c) by phosphorylation.
* Ank1/Ank2/Ank3 binds Tiam1.
* Fn1 activates Itga5/Itgb1 and Sdc2.
* Sdc2 activates Ezr, Rdx and Msn.
* Ezr activates Actb/Actg1.
* Msn activates Actb/Actg1.
* Rdx activates Actb/Actg1.
* Sdc1 activates Wnt1.
* Wnt1 activates Fzd2 group (Fzd2, Fzd3, Fzd4, Fzd8, Fzd5, Fzd6, Fzd7, Fzd1, Fzd10, Fzd9).
* Cd44 binds Ank1/Ank2/Ank3.
* Ank1/Ank2/Ank3 activates Itpr1/Itpr2/Itpr3.
* Cd44 binds Nanog and Twist1/Twist2.
* Nanog binds the complex of Ddx5 + Drosha and Stat3.
* Fn1 binds Binding domain for FGF2 in heparin/heparan sulfate.
* Fn1 activates Sdc4.
* Binding domain for FGF2 in heparin/heparan sulfate binds Fgf2.
* Fgf2 activates Fgfr1.
* Fgfr1 activates Frs2 and Plcg1/Plcg2.
* Plcg1/Plcg2 indirectly activates Prkca/Prkcb/Prkcg.
* Frs2 indirectly activates the complex of Grb2 + Ptpn11.
* The complex of Grb2 + Ptpn11 activates Sos2/Sos1.
* Sos2/Sos1 activates Hras group.
* Hras group indirectly activates Mapk3/Mapk1 by phosphorylation.
* Itga5/Itgb1 activates Src.
* Src activates Ptk2.
* Sdc4 activates Prkca, Nudt16l1, Pxn and Ptk2.
* The complex of Egfr + Cav1/Cav2/Cav3 acts indirectly on Cd63.
* Binding domain for FGF2 in heparin/heparan sulfate binds Hbegf.
* Fgfr1 indirectly activates Mapk3/Mapk1 by phosphorylation.
* Hbegf activates Egfr.
* Egfr indirectly activates Mapk3/Mapk1 by phosphorylation.
* Gpc1 activates Hbegf and Fgf2.
* Dcn binds Igf1, Egfr, the complex of Tlr2 + Tlr4, Erbb2/Erbb3/Erbb4 and Met.
* Dcn inhibits Tgfb1.
* Igf1 binds Igf1r.
* Igf1r activates Pik3cd group by phosphorylation.
* Pik3cd group indirectly activates Pdpk1.
* Akt1/Akt3/Akt2 indirectly activates Mtor.
* Mtor activates Rps6kb1/Rps6kb2/106001479 [RPS6KB] by phosphorylation.
* Rps6kb1/Rps6kb2/106001479 [RPS6KB] activates the complex of Eif4b + Rps6.
* Pdpk1 indirectly activates Rps6kb1/Rps6kb2/106001479 [RPS6KB].
* Egfr indirectly activates Casp3 and Mapk3/Mapk1.
* Mapk3/Mapk1 indirectly induces expression of Cdkn1a.
* Erbb2/Erbb3/Erbb4 indirectly inhibits Myc and Hif1a.
* Myc induces expression of Tfap4.
* Tfap4 inhibits Cdkn1a.
* Hif1a induces expression of 105987731 [VEGFA]/105987800 [VEGFA].
* The complex of Tlr2 + Tlr4 indirectly induces expression of Pdcd4, Tnf and Il12b.
* Met binds Cbl.
* Cbl indirectly inhibits Myc and Hif1a.
* Cbl indirectly induces expression of Timp3 and Thbs1.
* Thbs1 inhibits Mmp2 and Mmp9.
* Mmp2 inhibits 105987731 [VEGFA]/105987800 [VEGFA].
* 105987731 [VEGFA]/105987800 [VEGFA] inhibits Kdr.
* Mmp9 inhibits 105987731 [VEGFA]/105987800 [VEGFA].
* Timp3 inhibits Mmp2 and Mmp9.
* Heparan sulfate binds Wnt1 group (Wnt1, Wnt2, Wnt2b, Wnt3a, Wnt3, Wnt4, Wnt5a, Wnt6, Wnt7a, Wnt7b, Wnt9a, Wnt9b, Wnt10b, Wnt10a, Wnt11, Wnt16).
* Wnt1 group activates Fzd2 group.
* Gpc3 activates Igf2 and Wnt1 group.
* Igf2 activates Igf1r.
* Igf1r indirectly activates Mapk3/Mapk1 by phosphorylation.
* Ihh binds Heparan sulfate.
* Ihh activates Gpc3.
* Ihh dissociates from Ptch1.
* Ptch1 binds Smo.
* Lum activates Faslg.
* Lum inhibits Mdm2 and Tgfb2.
* Faslg activates Fas.
* Tgfb2 indirectly activates Smad2 by phosphorylation.
* Mdm2 inhibits Tp53.
* Hspg2 activates Itga2/Itgb1 and 105987731 [VEGFA]/105987800 [VEGFA].
* Hspg2 changes state to Hspg2.
* Itga2/Itgb1 activates Ptpn6 and Prkacb/Prkaca.
* Ptpn6 inhibits Kdr by dephosphorylation.
* Prkacb/Prkaca activates Ptk2 by phosphorylation.
* Ptk2 activates Mapk13/Mapk14/105992729 [P38].
* Mapk13/Mapk14/105992729 [P38] activates Hspb2 by phosphorylation.
* 105987731 [VEGFA]/105987800 [VEGFA] activates Kdr.
* Heparan sulfate binds 105987731 [VEGFA]/105987800 [VEGFA].

## Genes
* Wnt2 (105988348): wingless-type MMTV integration site family, member 2 [K00182]
* Wnt2b (105991918): wingless-type MMTV integration site family, member 2 [K00182]
* Wnt3a (105985164): protein Wnt-3a [K00312]
* Wnt3 (105998530): proto-oncogene Wnt-3 [K00312]
* Wnt4 (105998559): wingless-type MMTV integration site family, member 4 [K00408]
* Wnt5a (105996612): wingless-type MMTV integration site family, member 5 [K00444]
* Wnt6 (106003030): wingless-type MMTV integration site family, member 6 [K00445]
* Wnt7a (105981319): wingless-type MMTV integration site family, member 7 [K00572]
* Wnt7b (105992736): wingless-type MMTV integration site family, member 7 [K00572]
* Pik3cd (105999080): phosphatidylinositol 4,5-bisphosphate 3-kinase catalytic subunit delta isoform isoform X1 [K00922; EC 2.7.1.153]
* Pik3cb (105999614): phosphatidylinositol 4,5-bisphosphate 3-kinase catalytic subunit beta isoform [K00922; EC 2.7.1.153]
* 106000559: phosphatidylinositol 4,5-bisphosphate 3-kinase catalytic subunit delta isoform-like isoform X1 [K00922; EC 2.7.1.153]
* Pik3ca (106001473): phosphatidylinositol 4,5-bisphosphate 3-kinase catalytic subunit alpha isoform isoform X1 [K00922; EC 2.7.1.153]
* Wnt9a (105985165): wingless-type MMTV integration site family, member 9 [K01064]
* Wnt9b (105998517): wingless-type MMTV integration site family, member 9 [K01064]
* Plcg1 (105981663): 1-phosphatidylinositol 4,5-bisphosphate phosphodiesterase gamma-1 [K01116; EC 3.1.4.11]
* Plau (105992685): urokinase-type plasminogen activator [K01348; EC 3.4.21.73]
* Wnt10b (105987493): wingless-type MMTV integration site family, member 10 [K01357]
* Wnt10a (106001405): wingless-type MMTV integration site family, member 10 [K01357]
* 105987267: cathepsin L1-like [K01365; EC 3.4.22.15]
* Ctsl (105997305): cathepsin L1 [K01365; EC 3.4.22.15]
* 105999795: cathepsin L1-like [K01365; EC 3.4.22.15]
* 105999798: cathepsin L1-like [K01365; EC 3.4.22.15]
* 105999802: cathepsin L1-like [K01365; EC 3.4.22.15]
* 105999803: cathepsin L1-like isoform X1 [K01365; EC 3.4.22.15]
* Wnt11 (105983983): wingless-type MMTV integration site family, member 11 [K01384]
* Mmp2 (105994417): 72 kDa type IV collagenase [K01398; EC 3.4.24.24]
* Mmp9 (105981538): matrix metalloproteinase-9 [K01403; EC 3.4.24.35]
* Wnt16 (105988365): wingless-type MMTV integration site family, member 16 [K01558]
* Casp3 (105992928): caspase-3 [K02187; EC 3.4.22.56]
* Fzd2 (105997502): frizzled 2 [K02235]
* Fzd3 (105991571): frizzled-3 [K02329]
* Fzd4 (105984094): frizzled 4 [K02354]
* Fzd8 (105980385): frizzled 5/8 [K02375]
* Fzd5 (105995255): frizzled 5/8 [K02375]
* Fzd6 (105982859): frizzled 6 [K02376]
* Fzd7 (105982596): frizzled 1/7 [K02432]
* Fzd1 (105992973): frizzled 1/7 [K02432]
* Pik3r1 (105985370): phosphatidylinositol 3-kinase regulatory subunit alpha isoform X1 [K02649]
* Pik3r3 (105986178): phosphatidylinositol 3-kinase regulatory subunit gamma [K02649]
* Prkca (106003156): protein kinase C alpha type [K02677; EC 2.7.11.13]
* Hras (105998617): GTPase HRas isoform X1 [K02833]
* Fzd10 (105990599): frizzled 9/10 [K02842]
* Fzd9 (105997310): frizzled 9/10 [K02842]
* Rps6 (105989027): small subunit ribosomal protein S6e [K02991]
* Sos2 (105982575): son of sevenless homolog 2 [K03099]
* Sos1 (105986795): son of sevenless homolog 1 [K03099]
* Tnf (105997009): tumor necrosis factor isoform X1 [K03156]
* Wnt1 (105987495): wingless-type MMTV integration site family, member 1 [K03209]
* Eif4b (105997930): eukaryotic translation initiation factor 4B isoform X1 [K03258]
* Drosha (105987363): ribonuclease 3 [K03685; EC 3.1.26.3]
* Plaur (105998008): plasminogen activator, urokinase receptor [K03985]
* Prkacb (105987133): cAMP-dependent protein kinase catalytic subunit beta isoform X1 [K04345; EC 2.7.11.11]
* Prkaca (105999274): cAMP-dependent protein kinase catalytic subunit alpha [K04345; EC 2.7.11.11]
* Egfr (106000675): epidermal growth factor receptor [K04361; EC 2.7.10.1]
* Fgfr1 (105992799): fibroblast growth factor receptor 1 isoform X1 [K04362; EC 2.7.10.1]
* Grb2 (106003155): growth factor receptor-bound protein 2 [K04364]
* Braf (105989470): serine/threonine-protein kinase B-raf [K04365; EC 2.7.11.1]
* Raf1 (105981244): RAF proto-oncogene serine/threonine-protein kinase [K04366; EC 2.7.11.1]
* Map2k1 (105981136): dual specificity mitogen-activated protein kinase kinase 1 [K04368; EC 2.7.12.2]
* Map2k2 (105990471): dual specificity mitogen-activated protein kinase kinase 2 [K04369; EC 2.7.12.2]
* Mapk3 (105981830): mitogen-activated protein kinase 3 [K04371; EC 2.7.11.24]
* Mapk1 (105997225): mitogen-activated protein kinase 1 [K04371; EC 2.7.11.24]
* Elk1 (106000305): ETS domain-containing protein Elk-1 [K04375]
* Myc (105992358): myc proto-oncogene protein [K04377]
* Faslg (105985196): tumor necrosis factor ligand superfamily member 6 [K04389]
* Fas (105986214): tumor necrosis factor receptor superfamily member 6 [K04390]
* Rac1 (105990882): ras-related C3 botulinum toxin substrate 1 [K04392]
* Cdc42 (105997928): cell division control protein 42 homolog [K04393]
* Pak1 (105984085): LOW QUALITY PROTEIN: serine/threonine-protein kinase PAK 1 [K04409; EC 2.7.11.1]
* Flna (106000147): filamin-A isoform X1 [K04437]
* 105992729: mitogen-activated protein kinase 12 [K04441; EC 2.7.11.24]
* Mapk13 (105995746): mitogen-activated protein kinase 13 [K04441; EC 2.7.11.24]
* Mapk14 (105995771): mitogen-activated protein kinase 14 isoform X1 [K04441; EC 2.7.11.24]
* Tp53 (105983546): cellular tumor antigen p53 isoform X1 [K04451]
* Akt1 (105983045): RAC-alpha serine/threonine-protein kinase [K04456; EC 2.7.11.1]
* Akt3 (105986533): RAC-gamma serine/threonine-protein kinase isoform X1 [K04456; EC 2.7.11.1]
* Akt2 (105998099): RAC-beta serine/threonine-protein kinase [K04456; EC 2.7.11.1]
* Smad2 (105987654): mothers against decapentaplegic homolog 2 isoform X1 [K04500]
* Ccnd1 (105989065): G1/S-specific cyclin-D1 [K04503]
* Rhoa (105994567): transforming protein RhoA [K04513]
* Rock1 (105984641): rho-associated protein kinase 1 [K04514; EC 2.7.11.39]
* Camk2d (105991220): calcium/calmodulin-dependent protein kinase type II subunit delta isoform X1 [K04515; EC 2.7.11.17]
* Camk2a (105992583): calcium/calmodulin-dependent protein kinase type II subunit alpha isoform X1 [K04515; EC 2.7.11.17]
* Camk2g (105992642): calcium/calmodulin-dependent protein kinase type II subunit gamma [K04515; EC 2.7.11.17]
* Camk2b (105998261): calcium/calmodulin-dependent protein kinase type II subunit beta [K04515; EC 2.7.11.17]
* Dcn (105990500): decorin [K04660]
* Rps6kb1 (105983479): ribosomal protein S6 kinase beta-1 isoform X1 [K04688; EC 2.7.11.1]
* Rps6kb2 (105989224): ribosomal protein S6 kinase beta-2 [K04688; EC 2.7.11.1]
* 106001479: ribosomal protein S6 kinase beta-1 [K04688; EC 2.7.11.1]
* Stat3 (106003143): signal transducer and activator of transcription 3 isoform X1 [K04692]
* Cbl (105980619): E3 ubiquitin-protein ligase CBL [K04707; EC 2.3.2.27]
* Itpr1 (105981338): inositol 1,4,5-trisphosphate receptor type 1 isoform X1 [K04958]
* Itpr2 (106001099): inositol 1,4,5-trisphosphate receptor type 2 isoform X1 [K04959]
* Itpr3 (105999871): inositol 1,4,5-trisphosphate receptor type 3 isoform X1 [K04960]
* Erbb2 (106003227): receptor tyrosine-protein kinase erbB-2 [K05083; EC 2.7.10.1]
* Erbb3 (105989461): receptor tyrosine-protein kinase erbB-3 [K05084; EC 2.7.10.1]
* Erbb4 (105982090): receptor tyrosine-protein kinase erbB-4 isoform X1 [K05085; EC 2.7.10.1]
* Igf1r (105982453): insulin-like growth factor 1 receptor [K05087; EC 2.7.10.1]
* Kdr (105980311): vascular endothelial growth factor receptor 2 [K05098; EC 2.7.10.1]
* Met (105988408): hepatocyte growth factor receptor [K05099; EC 2.7.10.1]
* Il12b (106001299): interleukin-12 subunit beta [K05425]
* 105987731: vascular endothelial growth factor A [K05448]
* 105987800: vascular endothelial growth factor A [K05448]
* Igf1 (105988510): insulin-like growth factor I isoform X1 [K05459]
* Hgf (105992969): hepatocyte growth factor isoform X1 [K05460]
* Actb (105990935): actin, cytoplasmic 1 [K05692]
* Actg1 (105998427): actin, cytoplasmic 2 [K05692]
* Ptpn6 (105991072): tyrosine-protein phosphatase non-receptor type 6 [K05697; EC 3.1.3.48]
* Src (105981781): proto-oncogene tyrosine-protein kinase Src [K05704; EC 2.7.10.2]
* Fn1 (105986628): fibronectin [K05717]
* Itgb1 (105980489): integrin beta-1 [K05719]
* Ptk2 (105992308): focal adhesion kinase 1 [K05725; EC 2.7.10.2]
* Vav1 (105990440): guanine nucleotide exchange factor VAV [K05730]
* Vav2 (105995608): guanine nucleotide exchange factor VAV [K05730]
* Vav3 (105997465): guanine nucleotide exchange factor VAV [K05730]
* Tiam1 (105994106): T-lymphoma invasion and metastasis-inducing protein 1 [K05731]
* Slc9a1 (105999990): sodium\/hydrogen exchanger 1 [K05742]
* Pxn (105984286): paxillin [K05760]
* Rdx (105980787): radixin isoform X1 [K05762]
* Msn (105999326): moesin [K05763]
* Plcg2 (105982979): 1-phosphatidylinositol 4,5-bisphosphate phosphodiesterase gamma-2 [K05859; EC 3.1.4.11]
* Plce1 (105999384): 1-phosphatidylinositol 4,5-bisphosphate phosphodiesterase epsilon-1 isoform X1 [K05860; EC 3.1.4.11]
* Hcls1 (105987946): cortactin [K06106]
* Cttn (105989232): cortactin [K06106]
* Ptch1 (105999815): patched 1 [K06225]
* Smo (105988344): smoothened [K06226]
* Col1a2 (105992946): collagen alpha-2(I) chain [K06236]
* Col1a1 (106003243): collagen alpha-1(I) chain [K06236]
* Vtn (105985725): vitronectin [K06251]
* Hspg2 (105997956): basement membrane-specific heparan sulfate proteoglycan core protein [K06255]
* Cd44 (105988115): CD44 antigen isoform X1 [K06256]
* Sdc1 (105983605): syndecan-1 [K06257]
* Ppp1cb (105983690): serine/threonine-protein phosphatase PP1-beta catalytic subunit [K06269; EC 3.1.3.16]
* Ppp1ca (105989189): serine/threonine-protein phosphatase PP1-alpha catalytic subunit [K06269; EC 3.1.3.16]
* Ppp1cc (105990644): serine/threonine-protein phosphatase PP1-gamma catalytic subunit [K06269; EC 3.1.3.16]
* Ppp1r12a (105987486): protein phosphatase 1 regulatory subunit 12A [K06270]
* Pdpk1 (105982143): 3-phosphoinositide-dependent protein kinase 1 isoform X1 [K06276; EC 2.7.11.1]
* Cav1 (105988416): caveolin 1 [K06278]
* Itga2 (105987295): integrin alpha-2 [K06481]
* Itga5 (105997953): integrin alpha-5 [K06484]
* Itgav (105995249): integrin alpha-V [K06487]
* Itgb3 (105998521): integrin beta-3 [K06493]
* Cd63 (105990690): CD63 antigen [K06497]
* 105987905: integrin beta 5 [K06588]
* Cdkn1a (105995758): cyclin-dependent kinase inhibitor 1 [K06625]
* Mdm2 (105990389): E3 ubiquitin-protein ligase Mdm2 [K06643; EC 2.3.2.27]
* Mtor (105997410): serine/threonine-protein kinase mTOR [K07203; EC 2.7.11.1]
* Ptpn11 (105990684): tyrosine-protein phosphatase non-receptor type 11 isoform X1 [K07293; EC 3.1.3.48]
* Arhgef12 (105980625): Rho guanine nucleotide exchange factor 12 [K07532]
* Kras (105992272): GTPase KRas isoform X1 [K07827]
* Nras (105991947): GTPase NRas [K07828]
* Rras (105994295): ras-related protein R-Ras [K07829]
* Rras2 (105999194): ras-related protein R-Ras2 isoform X1 [K07830]
* Mras (105999606): ras-related protein M-Ras [K07831]
* Hpse (105988588): heparanase isoform X1 [K07964; EC 3.2.1.166]
* Hpse2 (105986655): heparanase 2 [K07965; EC 3.2.1.-]
* Ezr (105991826): ezrin isoform X1 [K08007]
* Gpc1 (105998837): glypican 1 [K08107]
* Gpc3 (105987017): glypican 3 [K08109]
* Lum (105990847): lumican [K08122]
* Hif1a (105985239): hypoxia-inducible factor 1-alpha [K08268]
* Hbegf (105988669): heparin-binding EGF-like growth factor [K08523]
* Esr1 (105993676): estrogen receptor isoform X1 [K08550]
* Araf (106000303): serine/threonine-protein kinase A-Raf [K08845; EC 2.7.11.1]
* Twist1 (105991383): LOW QUALITY PROTEIN: twist-related protein 1 [K09069]
* Twist2 (106003229): twist-related protein 2 [K09069]
* Tfap4 (105982238): transcription factor AP-4 isoform X1 [K09108]
* Ank2 (105991217): ankyrin-2 [K09255]
* Ank3 (105986313): ankyrin-3 isoform X1 [K09259]
* Hoxd10 (105996692): homeobox protein Hox-D10 [K09295]
* Hspb2 (105980767): heat shock protein beta-2 [K09543]
* Gab1 (105995676): GRB2-associated-binding protein 1 [K09593]
* Tlr2 (105995883): toll-like receptor 2 [K10159]
* Tlr4 (105996175): toll-like receptor 4 isoform X1 [K10160]
* Nanog (105991016): homeobox protein NANOG [K10164]
* Ank1 (105991757): ankyrin-1 [K10380]
* Ihh (105999256): indian hedgehog [K11989]
* Ppp1r12b (105986532): protein phosphatase 1 regulatory subunit 12B isoform X1 [K12329]
* Arhgef1 (105998061): Rho guanine nucleotide exchange factor 1 [K12330]
* Frs2 (105990098): fibroblast growth factor receptor substrate 2 [K12461]
* Ddx5 (106003078): probable ATP-dependent RNA helicase DDX5 [K12823; EC 5.6.2.7]
* Cav2 (105988350): caveolin 2 [K12958]
* Cav3 (105981322): caveolin 3 [K12959]
* Tgfb1 (106000874): transforming growth factor beta-1 [K13375]
* Tgfb2 (105984796): transforming growth factor beta-2 isoform X1 [K13376]
* Igf2 (105989243): insulin-like growth factor II [K13769]
* Sdc2 (105982839): syndecan-2 [K16336]
* Sdc4 (105981660): syndecan-4 [K16338]
* Iqgap1 (105982470): Ras GTPase-activating-like protein IQGAP1 [K16848]
* Thbs1 (105981135): thrombospondin-1 [K16857]
* Pdcd4 (105986688): programmed cell death protein 4 isoform X1 [K16865]
* Timp3 (105992061): metalloproteinase inhibitor 3 [K16866]
* Nudt16l1 (105982019): NUDT16-like protein 1 [K16867]
* Rock2 (105983611): rho-associated protein kinase 2 [K17388; EC 2.7.11.39]
* Ppp1r12c (105999544): protein phosphatase 1 regulatory subunit 12C [K17457]
* Fgf2 (105989908): fibroblast growth factor 2 [K18497]
* Prkcb (105981822): protein kinase C beta type [K19662; EC 2.7.11.13]
* Prkcg (105994311): protein kinase C gamma type isoform X1 [K19663; EC 2.7.11.13]
